Multi-process regulation > circadian clock system > morning element regulation > repression factor (TZP)
Selaginella moellendorffii, MapMan bin assignment (PLAZA 5.0)

Identifier: 27.1.5.4
Parent bin: Multi-process regulation > circadian clock system > morning element regulation

Genes assigned to this bin (3):
- SMO276G0057
- SMO205G0008
- SMO111G0058
